Osmoregulated periplasmic glucan (OPG) biosynthesis in Plantimonas leprariae

Class: Glycan metabolism. Proteins placed by automatic annotation (unreviewed entries).

Other members. Genes: F6X38_13360 (A0A7V7PNH0), F6X38_12475 (A0A7V7TWI2)
